One subsystem of EMBL GEMs Pseudovibrio axinellae DSM 24994, a genome-scale metabolic model of Pseudovibrio axinellae DSM 24994: 5 reactions and 5 genes.
The model file names no subsystems; reactions are grouped by the subsystem or pathway that their identifiers have in BiGG, VMH, KEGG or MetaCyc, so a group may be only a fragment of its pathway.

1. Acyl Carrier Protein Synthase, EC 3.6.1.-
   CoA + H2O => 2 H+ + Pantetheine 4'-phosphate + Adenosine 3',5'-bisphosphate  (cytosol)
   Genes: WP_068006870.1

2. Phosphopantothenate-cysteine ligase, EC 6.3.2.5
   D-4'-Phosphopantothenate + CTP + L-Cysteine => N-((R)-4-Phosphopantothenoyl)-L-cysteine + CDP + H+ + Phosphate  (cytosol)
   Genes: WP_068004953.1

3. Oxygen Independent coproporphyrinogen-III oxidase
   2 S-Adenosyl-L-methionine + Coproporphyrinogen III + 2 NADPH + 2 Ferredoxin (oxidized form 4:2) => 2 CO2 + 2 5'-Deoxyadenosine + 2 H+ + 2 L-Methionine + 2 NADP+ + Protoporphyrinogen IX + 2 Ferredoxin (reduced form 4:2)  (cytosol)
   Genes: WP_068004936.1

4. 2C-methyl-D-erythritol 2,4 cyclodiphosphate dehydratase
   2-C-methyl-D-erythritol 2,4-cyclodiphosphate + H+ + Ferredoxin (reduced form 4:2) => 1-hydroxy-2-methyl-2-(E)-butenyl 4-diphosphate + H2O + Ferredoxin (oxidized form 4:2)  (cytosol)
   Genes: WP_068007976.1

5. Protoporphyrinogen oxidase (anaerobic, menaquinone)
   3 Menaquinone 8 + Protoporphyrinogen IX => 3 Menaquinol 8 + Protoporphyrin  (cytosol)
   Genes: WP_068002697.1

Genes: WP_068006870.1, WP_068004936.1, WP_068007976.1, WP_068004953.1, WP_068002697.1

Subsystem: Vitamins and Cofactor Biosynthesis